EMBL GEMs Bosea vaviloviae Vaf18: TCA cycle
Organism: Bosea vaviloviae Vaf18
3 reactions and 5 genes.
The model file names no subsystems; reactions are grouped by the subsystem or pathway that their identifiers have in BiGG, VMH, KEGG or MetaCyc, so a group may be only a fragment of its pathway.

- ATP + Bicarbonate + Pyruvate -> ADP + H+ + Oxaloacetate + Phosphate in the cytosol. Pyruvate carboxylase (EC 6.4.1.1), encoded by WP_069694130.1.
- NAD+ + Dihydrolipoamide -> H+ + NADH + Lipoamide in the cytosol. Pyruvate dehydrogenase (dihydrolipoamide dehydrogenase) reversible (EC 1.8.1.4), encoded by WP_069688343.1 or WP_069688835.1 or WP_069691544.1.
- 2-Oxoglutarate + H+ + Lipoamide <-> CO2 + S Succinyldihydrolipoamide in the cytosol. Oxoglutarate dehydrogenase (lipoamide) (EC 1.2.4.2), encoded by WP_069688839.1.